Pathway: Galactose metabolism - Acinetobacter lwoffii
KEGG pathway alw00052
Organism: Acinetobacter lwoffii (Prokaryotes > Bacteria > other Gammaproteobacteria > Acinetobacter)
Derived from the reference map by orthology, which does not show that the pathway is active here.
Class: Metabolism > Carbohydrate metabolism

Reactions:
  UDP-alpha-D-galactose <=> UDP-glucose. UDP-glucose <=> UDP-alpha-D-galactose (R00291, EC 5.1.3.2). Catalysed by UDP-glucose 4-epimerase: galE (FOB21_09435), FOB21_01235.
  D-Glucose 1-phosphate <=> UDP-glucose. UTP + D-Glucose 1-phosphate <=> Diphosphate + UDP-glucose (R00289, EC 2.7.7.9). Catalysed by UTP--glucose-1-phosphate uridylyltransferase: galU (FOB21_09450).
  D-Glucose 1-phosphate <=> alpha-D-Glucose 6-phosphate (R00959, EC 5.4.2.2). Catalysed by phosphomannomutase / phosphoglucomutase: FOB21_13415.
